# Cell cycle organisation > DNA replication > maturation > ribonuclease H2 complex > subunit C

Organism: Magnolia biondii
Source: MapMan bin assignment (PLAZA 5.0)

Genes assigned to this bin (1):
- MBI18_g36125_MAGBIO

Identifier: 13.2.4.1.3
Parent bin: Cell cycle organisation > DNA replication > maturation > ribonuclease H2 complex
